AGORA2 Acidobacterium ailaaui PMMR2: Methionine and cysteine metabolism
Organism: Acidobacterium ailaaui PMMR2
16 reactions and 13 genes.

- O-Acetyl-L-serine + Hydrogen sulfide → Acetate + L-cysteine + H+ in the cytosol. cysteine synthase (EC 2.5.1.47), encoded by N655_RS0107610 or N655_RS0109210.
- O-Acetyl-L-serine + Reduced thioredoxin + thiosulfate(2-) ⇌ Acetate + L-cysteine + H+ + Sulfite + Oxidized thioredoxin in the cytosol. cysteine synthase (Thiosulfate) (EC 2.5.1.47), encoded by N655_RS0109210 or N655_RS0107610.
- O-Acetyl-L-homoserine + L-cysteine → Acetate + L-cystathionine + H+ in the cytosol. O-Acetyl-L-homoserine succinate-lyase (adding cysteine) (EC 2.5.1.48), encoded by N655_RS0109215.
- L-cysteine + O-Succinyl-L-homoserine ⇌ L-cystathionine + H+ + Succinate in the cytosol. O-succinylhomoserine lyase reversible (EC 4.2.99.9), encoded by N655_RS0109215.
- H2O + O-Succinyl-L-homoserine ⇌ 2-Oxobutanoate + H+ + Ammonium + Succinate in the cytosol. O-succinylhomoserine lyase (elimination), reversible (EC 4.2.99.9), encoded by N655_RS0109215.
- L-Methionine Sulfoxide + Reduced thioredoxin ⇌ H2O + L-methionine + Oxidized thioredoxin in the cytosol. L-methionine-S-oxide reductase, reversible (EC 1.8.4.13, 1.8.4.14), encoded by N655_RS0102505.
- ATP + H2O + L-methionine → S-Adenosyl-L-methionine + phosphate + Diphosphate in the cytosol. Methionine Adenosyltransferase (EC 2.5.1.6), encoded by N655_RS0108320.
- 5 Methyltetrahydropteroyltri L glutamate + S-Adenosyl-L-homocysteine + H+ ⇌ S-Adenosyl-L-methionine + Tetrahydropteroyltri L glutamate in the cytosol. Methyltransferase (EC 2.1.1.-), encoded by N655_RS0114430 or N655_RS0114885.
- S-Adenosyl-L-methionine + L-homocysteine → S-Adenosyl-L-homocysteine + H+ + L-methionine in the cytosol. homocysteine S-methyltransferase (EC 2.1.1.10), encoded by N655_RS0109975.
- S-Adenosyl-L-homocysteine + H2O ⇌ Adenosine + L-homocysteine in the cytosol. Adenosylhomocysteinase (EC 3.3.1.1), encoded by N655_RS0108305.
- L-homocysteine + S-Methyl-L-methionine → H+ + 2 L-methionine in the cytosol. Homocysteine Methyltransferase (EC 2.1.1.10), encoded by N655_RS0109975.
- 5-Methyltetrahydrofolate + L-homocysteine ⇌ H+ + L-methionine + 5,6,7,8-Tetrahydrofolate in the cytosol. 5-MethyltetrahydrofolateL-homocysteine S-methyltransferase (EC 2.1.1.13), encoded by N655_RS0109450.
- 5 Methyltetrahydropteroyltri L glutamate + L-homocysteine → L-methionine + Tetrahydropteroyltri L glutamate in the cytosol. 5 methyltetrahydropteroyltriglutamate homocysteine S methyltransferase (EC 2.1.1.14), encoded by N655_RS0114430 or N655_RS0114885.
- Acetyl-CoA + L-homoserine ⇌ O-Acetyl-L-homoserine + CoA in the cytosol. homoserine O-trans-acetylase (EC 2.3.1.31), encoded by N655_RS0102375.
- Phosphoadenosine phosphosulfate + Reduced thioredoxin → 2 H+ + adenosine 3,5-bismonophosphate(4-) + Sulfite + Oxidized thioredoxin in the cytosol. RE3009C, encoded by N655_RS0115420 and N655_RS0115420.
- L-serine → Ammonium + Pyruvate in the cytosol. L-Serine Ammonia-Lyase Ec:4.3.1.17, encoded by N655_RS0106055 and N655_RS0106055.

Genes: N655_RS0114430, N655_RS0114885, N655_RS0108305, N655_RS0107610, N655_RS0109210, N655_RS0109975, N655_RS0102375, N655_RS0108320, N655_RS0109215, N655_RS0102505, N655_RS0109450, N655_RS0115420, N655_RS0106055